Organism: Mucilaginibacter achroorhodeus. Proteins placed by automatic annotation (unreviewed entries).

Sub-pathway: (S)-malate from fumarate
Step 1 of 1: fumarate hydratase (EC 4.2.1.2). Genes: fumC (FPZ42_04795, A0A563UB15)
  (S)-malate = fumarate + H2O [RHEA:12460]

Sub-pathway: oxaloacetate from (S)-malate (quinone route)
Step 1 of 1: malate dehydrogenase (quinone) (EC 1.1.5.4). Genes: mqo (FPZ42_10160, A0A563U3R9)
  (S)-malate + a quinone = a quinol + oxaloacetate [RHEA:46012]

Sub-pathway: isocitrate from oxaloacetate
Step 1 of 2: citrate synthase (unknown stereospecificity) (EC 2.3.3.16); citrate (Si)-synthase (EC 2.3.3.1). Genes: FPZ42_00010 (A0A563U8G7)
  oxaloacetate + acetyl-CoA + H2O = citrate + CoA + H(+) [RHEA:16845]
Step 2 of 2: aconitate hydratase (EC 4.2.1.3). Genes: FPZ42_18260 (A0A563TYX5)
  citrate = D-threo-isocitrate [RHEA:10336]

Sub-pathway: succinate from succinyl-CoA (ligase route)
Step 1 of 1: succinate--CoA ligase (ADP-forming) (EC 6.2.1.5); succinate--CoA ligase (GDP-forming) (EC 6.2.1.4). Genes: sucC (FPZ42_10360, A0A563U3W8), sucD (FPZ42_01430, A0A563U988)
  succinate + ATP + CoA = succinyl-CoA + ADP + phosphate [RHEA:17661]
  GTP + succinate + CoA = succinyl-CoA + GDP + phosphate [RHEA:22120]

Pathway: tricarboxylic acid cycle (carbohydrate metabolism) in Mucilaginibacter achroorhodeus.
